Organism: Triticum turgidum
Source: MapMan bin assignment (PLAZA 5.0)

Genes assigned to this bin (2):
- TRITD3Av1G025200
- TRITD3Bv1G028830

MapMan bin: RNA processing > pre-mRNA splicing > U2-type-intron-specific major spliceosome > U2 small nuclear ribonucleoprotein particle (snRNP) > pre-mRNA splicing factor (SFPS/DRT111)
Identifier: 16.2.1.2.8
Parent bin: RNA processing > pre-mRNA splicing > U2-type-intron-specific major spliceosome > U2 small nuclear ribonucleoprotein particle (snRNP)
